Organism: Tripterygium wilfordii
Source: MapMan bin assignment (PLAZA 5.0)

Genes assigned to this bin (12):
TWI81G0498, TWI79G0028, TWI56G0870, TWI77G0709, TWI59G0569, TWI14G1337, TWI12G1385, TWI75G0582, TWI14G0660, TWI53G0776, TWI15G0976, TWI31G0031

MapMan bin: Protein modification > phosphorylation > TKL protein kinase superfamily > receptor-like protein kinase (RLCK-XII)
Identifier: 18.4.1.42
Parent bin: Protein modification > phosphorylation > TKL protein kinase superfamily
